TRNA-queuosine biosynthesis in Neolewinella aquimaris

Class: tRNA modification. Proteins placed by automatic annotation (unreviewed entries).

Member: tRNA-guanosine(34) preQ1 transglycosylase (EC 2.4.2.29). Genes: tgt (GGR28_001756, A0A840EBG2)
  7-aminomethyl-7-carbaguanine + guanosine(34) in tRNA = 7-aminomethyl-7-carbaguanosine(34) in tRNA + guanine [RHEA:24104]
Member: S-adenosylmethionine:tRNA ribosyltransferase-isomerase (EC 2.4.99.17). Genes: queA (GGR28_002119, A0A840E1R2)
  7-aminomethyl-7-carbaguanosine(34) in tRNA + S-adenosyl-L-methionine = epoxyqueuosine(34) in tRNA + adenine + L-methionine + 2 H(+) [RHEA:32155]
Member: epoxyqueuosine reductase (EC 1.17.99.6). Genes: queG (GGR28_002466, A0A840EDF7)
  epoxyqueuosine(34) in tRNA + AH2 = queuosine(34) in tRNA + A + H2O [RHEA:32159]
